Organism: Paenibacillus bovis. Proteins placed by automatic annotation (unreviewed entries).

Sub-pathway: FAD from FMN
Step 1 of 1: FAD synthase (EC 2.7.7.2); riboflavin kinase (EC 2.7.1.26). Genes: AR543_11475 (A0A172ZG42)
  FMN + ATP + H(+) = FAD + diphosphate [RHEA:17237]
  riboflavin + ATP = FMN + ADP + H(+) [RHEA:14357]

Pathway: FAD biosynthesis (cofactor biosynthesis) in Paenibacillus bovis.
